Organism: Paraburkholderia humisilvae. Proteins placed by automatic annotation (unreviewed entries).

Sub-pathway: L-serine from 3-phospho-D-glycerate
Step 2 of 3: phosphoserine transaminase (EC 2.6.1.52). Genes: serC_1 (LMG29542_03158, A0A6J5DX48), serC_2 (LMG29542_05199, A0A6J5EIJ8)
  O-phospho-L-serine + 2-oxoglutarate = 3-phosphooxypyruvate + L-glutamate [RHEA:14329]
  4-(phosphooxy)-L-threonine + 2-oxoglutarate = (R)-3-hydroxy-2-oxo-4-phosphooxybutanoate + L-glutamate [RHEA:16573]
Step 3 of 3: phosphoserine phosphatase (EC 3.1.3.3). Genes: LMG29542_01239 (A0A6J5D971)
  O-phospho-L-serine + H2O = L-serine + phosphate [RHEA:21208]
  O-phospho-D-serine + H2O = D-serine + phosphate [RHEA:24873]

Pathway: L-serine biosynthesis (amino-acid biosynthesis) in Paraburkholderia humisilvae.
